Pathway: Naphthalene degradation - Ruoffia tabacinasalis
KEGG pathway rtf00626
Organism: Ruoffia tabacinasalis (Prokaryotes > Bacteria > Bacilli > Ruoffia)
Genes are placed on KEGG's reference pathway by orthology. The organism may not use every step.
Only part of this genome's gene assignments is listed here.
Class: Metabolism > Xenobiotics biodegradation and metabolism

[Reactions]
1-Hydroxymethylnaphthalene => 1-Naphthaldehyde. 1-Hydroxymethylnaphthalene + NAD+ <=> 1-Naphthaldehyde + NADH + H+ (R06917, EC 1.1.1.1). Catalysed by acetaldehyde dehydrogenase / alcohol dehydrogenase: adhE (VQP54_03305).
(2-Naphthyl)methanol => 2-Naphthaldehyde. (2-Naphthyl)methanol + NAD+ <=> 2-Naphthaldehyde + NADH + H+ (R06927, EC 1.1.1.1). Catalysed by acetaldehyde dehydrogenase / alcohol dehydrogenase: adhE.
